isoprene biosynthesis II (engineered) in Minicystis rosea
Subsystem of Minicystis-rosea (paromita98/RECONSTRUCTION-OF-GENOME-SCALE-METABOLIC-MODEL), a genome-scale metabolic model of Minicystis rosea. It holds 11 reactions and 13 genes.

1. Acetyl-CoA:acetyl-CoA C-acetyltransferase, EC 2.3.1.16, 2.3.1.9
   2 Acetyl-CoA ⇌ CoA + Acetoacetyl-CoA  (cytosol)
   Genes: NZ_CP016211_1_11582027_11580825 or NZ_CP016211_1_11746248_11747453 or NZ_CP016211_1_11976313_11975165 or NZ_CP016211_1_12117659_12118888 or NZ_CP016211_1_13986125_13987357 or NZ_CP016211_1_3589610_3588408 or NZ_CP016211_1_3790429_3789248

2. acetyl-CoA:acetoacetyl-CoA C-acetyltransferase (thioester-hydrolysing, carboxymethyl-forming), EC 2.3.3.10, 4.1.3.5
   H2O + Acetyl-CoA + Acetoacetyl-CoA → H+ + CoA + HMG-CoA  (cytosol)
   Genes: NZ_CP016211_1_9430695_9431765

3. (R)-Mevalonate:NADP+ oxidoreductase (CoA acylating), EC 1.1.1.34
   2 H+ + 2 NADPH + HMG-CoA → 2 NADP + CoA + Mevalonic acid  (cytosol)
   Genes: NZ_CP016211_1_5555133_5556290

4. ATP:(R)-mevalonate 5-phosphotransferase, EC 2.7.1.36
   ATP + Mevalonic acid → H+ + ADP + 5-phosphomevalonate  (cytosol)

5. ATP:(R)-5-phosphomevalonate phosphotransferase, EC 2.7.4.2
   H+ + ATP + 5-phosphomevalonate ⇌ ADP + 5-diphosphomevalonate  (cytosol)

6. ATP:(R)-5-diphosphomevalonate carboxy-lyase (adding ATP; isopentenyl-diphosphate-forming), EC 4.1.1.33
   ATP + 5-diphosphomevalonate → CO2 + ADP + Phosphate + Isopentenyldiphosphate  (cytosol)
   Genes: NZ_CP016211_1_3598113_3599087

7. Isopentenyl-diphosphate delta3-delta2-isomerase, EC 5.3.3.2
   Isopentenyldiphosphate ⇌ DMAPP  (cytosol)
   Genes: NZ_CP016211_1_14547627_14548490

8. dimethylallyl-diphosphate diphosphate-lyase (isoprene-forming), EC 4.2.3.27
   DMAPP → H+ + PPi + Isoprene  (cytosol)

9. Isoprene synthase, EC 4.2.3.27
   DMAP ⇌ Phosphate + Isoprene  (cytosol)

10. butanoyl-CoA:acetyl-CoA C-butanoyltransferase, EC 2.3.1.16, 2.3.1.9
   Acetyl-CoA + Butyryl-CoA ⇌ CoA + 3-Oxohexanoyl-CoA  (cytosol)
   Genes: NZ_CP016211_1_11582027_11580759 or NZ_CP016211_1_11746263_11747450

11. Isopentenyl phosphate isomerase, EC 5.3.3.2
   Isopentenyl phosphate ⇌ DMAP  (cytosol)
   Genes: NZ_CP016211_1_14547627_14548490

Genes: NZ_CP016211_1_11582027_11580825, NZ_CP016211_1_11746248_11747453, NZ_CP016211_1_11976313_11975165, NZ_CP016211_1_12117659_12118888, NZ_CP016211_1_13986125_13987357, NZ_CP016211_1_3589610_3588408, NZ_CP016211_1_3790429_3789248, NZ_CP016211_1_3598113_3599087, NZ_CP016211_1_14547627_14548490, NZ_CP016211_1_11582027_11580759, NZ_CP016211_1_11746263_11747450, NZ_CP016211_1_9430695_9431765, NZ_CP016211_1_5555133_5556290